2-deoxy-D-ribose 1-phosphate degradation in Larkinella knui

Class: Carbohydrate degradation. Proteins placed by automatic annotation (unreviewed entries).

Sub-pathway: D-glyceraldehyde 3-phosphate and acetaldehyde from 2-deoxy-alpha-D-ribose 1-phosphate
Step 2 of 2: deoxyribose-phosphate aldolase (EC 4.1.2.4). Genes: deoC (EHT87_08645, A0A3P1CXZ9)
  2-deoxy-D-ribose 5-phosphate = D-glyceraldehyde 3-phosphate + acetaldehyde [RHEA:12821]
